Neisseria meningitidis M7124
============================

Carbohydrate-active enzymes of this genome, by CAZy family (locus or protein name [GenBank protein]).
Taxonomy ID: 1095685
Lineage: cellular organisms; Bacteria; Pseudomonadati; Pseudomonadota; Betaproteobacteria; Neisseriales; Neisseriaceae; Neisseria; Neisseria meningitidis
Glycoside Hydrolases (GH) in 9 proteins; GlycosylTransferases (GT) in 24 proteins; Carbohydrate Esterases (CE) in 1 proteins; Carbohydrate-Binding Modules (CBM) in 3 proteins

GH3
  LA24_04235 [AIZ19942.1]
GH23
  LA24_00235 [AIZ19253.1]
  LA24_09275 [AIZ20821.1]
GH23+CBM50+CBM50
  LA24_08350 [AIZ20661.1]
GH65
  LA24_11435 [AIZ21188.1]
GH102
  LA24_00855 [AIZ19358.1]
GH103
  LA24_08260 [AIZ20645.1]
GH108
  LA24_07085 [AIZ20449.1]
GHnc
  LA24_03055 [AIZ19738.1]
GT2
  LA24_04760 (fragment) [AIZ20036.1]
  LA24_00130 [AIZ19233.1]
  LA24_10620 [AIZ21040.1]
  LA24_07955 (fragment) [AIZ20594.1]
  LA24_07960 (fragment) [AIZ20595.1]
GT4
  LA24_02785 [AIZ19686.1]
  LA24_10625 [AIZ21041.1]
  LA24_05945 (fragment) [AIZ21281.1]
  LA24_03840 (fragment) [AIZ19871.1]
GT4+GT97
  LA24_01860 [AIZ19528.1]
GT9
  LA24_01030 [AIZ19388.1]
  LA24_09635 [AIZ20882.1]
GT19
  LA24_02625 [AIZ19662.1]
GT25
  LA24_00115 [AIZ19230.1]
  LA24_00125 [AIZ19232.1]
GT28
  LA24_11250 [AIZ21155.1]
GT30
  LA24_00930 [AIZ19370.1]
GT51
  LA24_03915 [AIZ19884.1]
  LA24_11610 [AIZ21218.1]
GT52
  LA24_06530 [AIZ20348.1]
GT104
  LA24_06615 [AIZ20363.1]
GT107+GT107
  LA24_01935 (fragment) [AIZ19542.1]
GT119
  LA24_11255 [AIZ21156.1]
CE11
  LA24_00915 [AIZ19368.1]
CBM50
  LA24_02115 [AIZ19573.1]
CBM50+CBM50
  LA24_09405 [AIZ20840.1]